Adenosylcobalamin biosynthesis in Maritalea myrionectae

Class: Cofactor biosynthesis. Proteins placed by automatic annotation (unreviewed entries).

Sub-pathway: cob(II)yrinate a,c-diamide from precorrin-2 (aerobic route)
Step 9 of 10: hydrogenobyrinic acid a,c-diamide synthase (glutamine-hydrolyzing) (EC 6.3.5.9). Genes: cobB (MXMO3_03145, A0A2R4MHZ8)
  hydrogenobyrinate + 2 L-glutamine + 2 ATP + 2 H2O = hydrogenobyrinate a,c-diamide + 2 L-glutamate + 2 ADP + 2 phosphate + 2 H(+) [RHEA:12544]

Sub-pathway: cob(II)yrinate a,c-diamide from sirohydrochlorin (anaerobic route)
Step 6 of 10: cobalt-precorrin-5B (C(1))-methyltransferase (EC 2.1.1.195). Genes: cbiD (MXMO3_03147, A0A2R4MI88)
  Co-precorrin-5B + S-adenosyl-L-methionine = Co-precorrin-6A + S-adenosyl-L-homocysteine [RHEA:26285]

Sub-pathway: adenosylcobalamin from cob(II)yrinate a,c-diamide
Step 2 of 7: corrinoid adenosyltransferase (EC 2.5.1.17). Genes: MXMO3_03187 (A0A2R4MIC6)
  2 cob(II)yrinate a,c diamide + reduced [electron-transfer flavoprotein] + 2 ATP = 2 adenosylcob(III)yrinate a,c-diamide + 2 triphosphate + oxidized [electron-transfer flavoprotein] + 3 H(+) [RHEA:11528]
  2 cob(II)alamin + reduced [electron-transfer flavoprotein] + 2 ATP = 2 adenosylcob(III)alamin + 2 triphosphate + oxidized [electron-transfer flavoprotein] + 3 H(+) [RHEA:28671]
Step 2 of 7: corrinoid adenosyltransferase (EC 2.5.1.17). Genes: MXMO3_00524 (A0A2R4MAN8)
  2 cob(II)alamin + reduced [electron-transfer flavoprotein] + 2 ATP = 2 adenosylcob(III)alamin + 2 triphosphate + oxidized [electron-transfer flavoprotein] + 3 H(+) [RHEA:28671]
  2 cob(II)yrinate a,c diamide + reduced [electron-transfer flavoprotein] + 2 ATP = 2 adenosylcob(III)yrinate a,c-diamide + 2 triphosphate + oxidized [electron-transfer flavoprotein] + 3 H(+) [RHEA:11528]
Step 5 of 7: adenosylcobinamide-phosphate guanylyltransferase (EC 2.7.7.62); adenosylcobinamide kinase (EC 2.7.1.156). Genes: MXMO3_03142 (A0A2R4MHY4)
  adenosylcob(III)inamide phosphate + GTP + H(+) = adenosylcob(III)inamide-GDP + diphosphate [RHEA:22712]
  adenosylcob(III)inamide + GTP = adenosylcob(III)inamide phosphate + GDP + H(+) [RHEA:15765]
  adenosylcob(III)inamide + ATP = adenosylcob(III)inamide phosphate + ADP + H(+) [RHEA:15769]
Step 7 of 7: adenosylcobinamide-GDP ribazoletransferase (EC 2.7.8.26). Genes: cobS (MXMO3_02541, A0A2R4MGG5)
  alpha-ribazole 5'-phosphate + adenosylcob(III)inamide-GDP = adenosylcob(III)alamin 5'-phosphate + GMP + H(+) [RHEA:23560]
  alpha-ribazole + adenosylcob(III)inamide-GDP = adenosylcob(III)alamin + GMP + H(+) [RHEA:16049]

Not placed at a step:
Other members. Genes: MXMO3_03152 (A0A2R4MHZ3), MXMO3_03151 (A0A2R4MI00), MXMO3_03149 (A0A2R4MI01), cobQ (MXMO3_03144, A0A2R4MI47), MXMO3_03148 (A0A2R4MIA9), cobD (MXMO3_03143, A0A2R4MIC1), MXMO3_03153 (A0A2R4MID1), MXMO3_03150 (A0A2R4MIF3)
